Protoheme biosynthesis in Monodon monoceros

Class: Porphyrin-containing compound metabolism. Proteins placed by automatic annotation (unreviewed entries).

Sub-pathway: protoheme from protoporphyrin-IX
Step 1 of 1: protoporphyrin ferrochelatase (EC 4.98.1.1). Genes: FECH (A0A8C6F420)
  heme b + 2 H(+) = protoporphyrin IX + Fe(2+) [RHEA:22584]
